# Degradation of flavonoids - Saccharopolyspora erythraea
KEGG pathway sen00946
Organism: Saccharopolyspora erythraea (Prokaryotes > Bacteria > Actinomycetota > Saccharopolyspora)
The steps and any description are KEGG's general ones. This genome's genes are matched to them by orthology.
Class: Metabolism > Biosynthesis of other secondary metabolites

[Reactions]
- Daidzin => Daidzein. Daidzin + H2O <=> Daidzein + beta-D-Glucose (R13051, EC 3.2.1.21). Catalysed by beta-glucosidase: eryBI (SACE_0732), celD (SACE_6502), bglSf (SACE_1284); beta-glucosidase: bglB2 (SACE_5452), bglC3 (SACE_1247), bglA (SACE_4101).
- Genistin => Genistein. Genistin + H2O <=> Genistein + beta-D-Glucose (R13052, EC 3.2.1.21). Catalysed by beta-glucosidase: eryBI, celD, bglSf; beta-glucosidase: bglB2, bglC3, bglA.
- Isoquercitrin => Quercetin. Isoquercitrin + H2O <=> Quercetin + beta-D-Glucose (R13065, EC 3.2.1.21). Catalysed by beta-glucosidase: eryBI, celD, bglSf; beta-glucosidase: bglB2, bglC3, bglA.
- Naringenin 7-O-beta-D-glucoside => Naringenin. Naringenin 7-O-beta-D-glucoside + H2O <=> Naringenin + beta-D-Glucose (R13081, EC 3.2.1.21). Catalysed by beta-glucosidase: eryBI, celD, bglSf; beta-glucosidase: bglB2, bglC3, bglA.
